Alanine, aspartate and glutamate metabolism - Fusobacterium canifelinum
KEGG pathway fci00250
Organism: Fusobacterium canifelinum (Prokaryotes > Bacteria > Fusobacteriota > Fusobacterium)
The steps and any description are KEGG's general ones. This genome's genes are matched to them by orthology.
Class: Metabolism > Amino acid metabolism

## Reactions
L-Glutamate <=> Ammonia + 2-Oxoglutarate. L-Glutamate + NAD+ + H2O <=> 2-Oxoglutarate + Ammonia + NADH + H+ (R00243, EC 1.4.1.2). Catalysed by glutamate dehydrogenase: I6I83_09295.
L-Glutamate => L-Glutamine. ATP + L-Glutamate + Ammonia <=> ADP + Orthophosphate + L-Glutamine (R00253, EC 6.3.1.2). Catalysed by glutamine synthetase: I6I83_05180.
L-Glutamine => Ammonia + L-Glutamate. L-Glutamine + H2O <=> L-Glutamate + Ammonia (R00256, EC 3.5.1.2, 6.3.5.5). Catalysed by glutaminase: glsA (I6I83_10015); carbamoyl-phosphate synthase large subunit: carB (I6I83_09575); carbamoyl-phosphate synthase small subunit: carA (I6I83_09580).
L-Glutamine => Carbamoyl phosphate. 2 ATP + L-Glutamine + HCO3- + H2O <=> 2 ADP + Orthophosphate + L-Glutamate + Carbamoyl phosphate (R00575, EC 6.3.5.5). Catalysed by carbamoyl-phosphate synthase large subunit: carB; carbamoyl-phosphate synthase small subunit: carA.
L-Glutamine => D-Glucosamine 6-phosphate. L-Glutamine + D-Fructose 6-phosphate <=> L-Glutamate + D-Glucosamine 6-phosphate (R00768, EC 2.6.1.16). Catalysed by glutamine---fructose-6-phosphate transaminase (isomerizing): glmS (I6I83_09460).
L-Glutamine => 5-Phosphoribosylamine. 5-Phosphoribosylamine + Diphosphate + L-Glutamate <=> L-Glutamine + 5-Phospho-alpha-D-ribose 1-diphosphate + H2O (R01072, EC 2.4.2.14). Catalysed by amidophosphoribosyltransferase: I6I83_06710.
L-Aspartate <=> Oxaloacetate. L-Aspartate + 2-Oxoglutarate <=> Oxaloacetate + L-Glutamate (R00355, EC 2.6.1.1). Catalysed by aspartate aminotransferase: I6I83_05820.
L-Aspartate => L-Asparagine. ATP + L-Aspartate + Ammonia <=> AMP + Diphosphate + L-Asparagine (R00483, EC 6.3.1.1). Catalysed by aspartate--ammonia ligase: I6I83_07735.
L-Asparagine => L-Aspartate. L-Asparagine + H2O <=> L-Aspartate + Ammonia (R00485, EC 3.5.1.1). Catalysed by L-asparaginase: I6I83_07855.
L-Aspartate => N6-(1,2-Dicarboxyethyl)-AMP. GTP + IMP + L-Aspartate <=> GDP + Orthophosphate + N6-(1,2-Dicarboxyethyl)-AMP (R01135, EC 6.3.4.4). Catalysed by adenylosuccinate synthase: I6I83_02790.
N6-(1,2-Dicarboxyethyl)-AMP => Fumarate. N6-(1,2-Dicarboxyethyl)-AMP <=> Fumarate + AMP (R01083, EC 4.3.2.2). Catalysed by adenylosuccinate lyase: I6I83_04750.
L-Aspartate => N-Carbamoyl-L-aspartate. Carbamoyl phosphate + L-Aspartate <=> Orthophosphate + N-Carbamoyl-L-aspartate (R01397, EC 2.1.3.2). Catalysed by aspartate carbamoyltransferase catalytic subunit: I6I83_09590.
